L-arginine biosynthesis in Sphingomonas montanisoli

Class: Amino-acid biosynthesis. Proteins placed by automatic annotation (unreviewed entries).

Sub-pathway: N(2)-acetyl-L-ornithine from L-glutamate
Step 1 of 4: amino-acid N-acetyltransferase (EC 2.3.1.1); glutamate N-acetyltransferase (EC 2.3.1.35). Genes: argJ (FYJ91_10130, A0A5D9CCR4)
  L-glutamate + acetyl-CoA = N-acetyl-L-glutamate + CoA + H(+) [RHEA:24292]
  N(2)-acetyl-L-ornithine + L-glutamate = N-acetyl-L-glutamate + L-ornithine [RHEA:15349]
Step 2 of 4: acetylglutamate kinase (EC 2.7.2.8). Genes: argB (FYJ91_05835, A0A5D9C7B7)
  N-acetyl-L-glutamate + ATP = N-acetyl-L-glutamyl 5-phosphate + ADP [RHEA:14629]
Step 3 of 4: N-acetyl-gamma-glutamyl-phosphate reductase (EC 1.2.1.38). Genes: argC (FYJ91_17240, A0A5D9C1S9)
  N-acetyl-L-glutamate 5-semialdehyde + phosphate + NADP(+) = N-acetyl-L-glutamyl 5-phosphate + NADPH + H(+) [RHEA:21588]
Step 4 of 4: acetylornithine transaminase (EC 2.6.1.11). Genes: argD (FYJ91_08385, A0A5D9C8B0)
  N(2)-acetyl-L-ornithine + 2-oxoglutarate = N-acetyl-L-glutamate 5-semialdehyde + L-glutamate [RHEA:18049]

Sub-pathway: carbamoyl phosphate from bicarbonate
Step 1 of 1: carbamoyl-phosphate synthase (glutamine-hydrolyzing) (EC 6.3.5.5). Genes: carA (FYJ91_13540, A0A5D9C2B6)
  hydrogencarbonate + L-glutamine + 2 ATP + H2O = carbamoyl phosphate + L-glutamate + 2 ADP + phosphate + 2 H(+) [RHEA:18633]
  L-glutamine + H2O = L-glutamate + NH4(+) [RHEA:15889]
Step 1 of 1: carbamoyl-phosphate synthase (glutamine-hydrolyzing) (EC 6.3.5.5); carbamoyl-phosphate synthase (ammonia) (EC 6.3.4.16). Genes: carB (FYJ91_13545, A0A5D9C2U8)
  hydrogencarbonate + L-glutamine + 2 ATP + H2O = carbamoyl phosphate + L-glutamate + 2 ADP + phosphate + 2 H(+) [RHEA:18633]
  hydrogencarbonate + NH4(+) + 2 ATP = carbamoyl phosphate + 2 ADP + phosphate + 2 H(+) [RHEA:18029]

Sub-pathway: L-arginine from L-ornithine and carbamoyl phosphate
Step 2 of 3: argininosuccinate synthase (EC 6.3.4.5). Genes: argG (FYJ91_15475, A0A5D9C3L7)
  L-citrulline + L-aspartate + ATP = 2-(N(omega)-L-arginino)succinate + AMP + diphosphate + H(+) [RHEA:10932]
Step 3 of 3: argininosuccinate lyase (EC 4.3.2.1). Genes: argH (FYJ91_15600, A0A5D9C8J9)
  2-(N(omega)-L-arginino)succinate = fumarate + L-arginine [RHEA:24020]
